One subsystem of EMBL GEMs Brachybacterium muris UCD AY4, a genome-scale metabolic model of Brachybacterium muris UCD AY4: 3 reactions and 4 genes.
The model file names no subsystems; reactions are grouped by the subsystem or pathway that their identifiers have in BiGG, VMH, KEGG or MetaCyc, so a group may be only a fragment of its pathway.

1. Pyruvate carboxylase, EC 6.4.1.1
   ATP + Bicarbonate + Pyruvate → ADP + H+ + Oxaloacetate + Phosphate  (cytosol)
   Genes: WP_017823648.1

2. Pyruvate dehydrogenase (dihydrolipoamide dehydrogenase) reversible, EC 1.8.1.4
   NAD+ + Dihydrolipoamide → H+ + NADH + Lipoamide  (cytosol)
   Genes: WP_017822497.1 or (WP_017823166.1 and WP_083871770.1)

3. Oxoglutarate dehydrogenase (lipoamide), EC 1.2.4.2
   2-Oxoglutarate + H+ + Lipoamide ⇌ CO2 + S Succinyldihydrolipoamide  (cytosol)

Subsystem: TCA cycle